Citrate cycle (TCA cycle) - Megasphaera massiliensis
KEGG pathway mmax00020
Organism: Megasphaera massiliensis (Prokaryotes > Bacteria > other Bacillota > Megasphaera)
Projected from a reference pathway through KEGG orthologs, so not all of it need apply to this organism.
Class: Metabolism > Carbohydrate metabolism

[Citrate cycle, first carbon oxidation, oxaloacetate => 2-oxoglutarate (module M00010, partly present)]
1) Oxaloacetate + Acetyl-CoA <=> Citrate. Citrate + CoA <=> Acetyl-CoA + H2O + Oxaloacetate (R00351, EC 2.3.3.5). Catalysed by 2-methylcitrate synthase: LCQ47_07745.
2) Citrate <=> Isocitrate. Reaction R01325 then R01900 or R01324. No gene is listed for this step.
3) Isocitrate <=> 2-Oxoglutarate. Isocitrate + NAD+ <=> 2-Oxoglutarate + CO2 + NADH + H+ (R00709, EC 1.1.1.41). Catalysed by isocitrate dehydrogenase (NAD+): LCQ47_07750.

[Further reactions]
* Fumarate <=> (S)-Malate. (S)-Malate <=> Fumarate + H2O (R01082, EC 4.2.1.2). Catalysed by fumarate hydratase, class II: fumC (LCQ47_02420).
* Pyruvate <=> Acetyl-CoA. 2 Reduced ferredoxin + Acetyl-CoA + CO2 + 2 H+ <=> 2 Oxidized ferredoxin + Pyruvate + CoA (R01196, EC 1.2.7.1). Catalysed by pyruvate-ferredoxin/flavodoxin oxidoreductase: nifJ (LCQ47_00420), nifJ (LCQ47_04750), nifJ (LCQ47_09380).
* Pyruvate => Oxaloacetate. ATP + Pyruvate + HCO3- <=> ADP + Orthophosphate + Oxaloacetate (R00344, EC 6.4.1.1). Catalysed by pyruvate carboxylase: LCQ47_10415.

[Modules complete in this genome]
* Pyruvate oxidation, pyruvate => acetyl-CoA (M00307)
